# RNA processing > RNA surveillance > exosome complex > EXO9 core complex > component RRP4

Organism: Punica granatum
Source: MapMan bin assignment (PLAZA 5.0)

Genes assigned to this bin (1):
- PGR119G1155

Identifier: 16.4.1.1.7
Parent bin: RNA processing > RNA surveillance > exosome complex > EXO9 core complex
